One subsystem of AGORA2 Paeniclostridium sordellii UMC1, a genome-scale metabolic model of Paeniclostridium sordellii UMC1, version 2.01: 15 reactions and 21 genes.
Reactions are grouped by the subsystem they have in other AGORA2 strains.

reaction | equation | compartment | EC | gene rule | PMID
UDP-N-Acetylglucosamine Diphosphorylase | N-Acetyl-D-glucosamine 1-phosphate + H+ + UTP => Diphosphate + UDP-N-acetyl-alpha-D-glucosamine(2-) | cytoplasm | 2.7.7.23 | Paeniclostridium_sordellii_UMC1__.RAST.CDS.1143 and Paeniclostridium_sordellii_UMC1__.RAST.CDS.1143 | -
UDP-N-acetylglucosamine 2-epimerase | UDP-N-acetyl-alpha-D-glucosamine(2-) <=> UDP-N-acetyl-D-mannosamine | cytoplasm | 5.1.3.14 | Paeniclostridium_sordellii_UMC1__.RAST.CDS.1932 or Paeniclostridium_sordellii_UMC1__.RAST.CDS.2194 | -
beta-1,4-N-acetylmannosaminyltransferase | UDP-N-acetyl-D-mannosamine + Undecaprenyl diphospho N-acetyl-glucosamine <=> N-Acetyl-beta-D-mannosaminyl-1,4-N-acetyl-D- glucosaminyldiphosphoundecaprenol + H+ + UDP | cytoplasm | 2.4.1.187 | Paeniclostridium_sordellii_UMC1__.RAST.CDS.2195 | -
UDP-N-acetyl-D-mannosamine oxidoreductase | H2O + 2 NAD+ + UDP-N-acetyl-D-mannosamine => 3 H+ + 2 NADH + UDP-N-acetyl-D-mannosaminouronate | cytoplasm | 1.1.1.336 | Paeniclostridium_sordellii_UMC1__.RAST.CDS.2318 | -
UDP-N-acetyl-D-glucosamine 2-epimerase (Hydrolysis) | H2O + UDP-N-acetyl-alpha-D-glucosamine(2-) <=> N-acetyl-D-mannosamine + H+ + UDP | cytoplasm | 3.2.1.183, 5.1.3.14, 5.1.3.7 | Paeniclostridium_sordellii_UMC1__.RAST.CDS.2194 or Paeniclostridium_sordellii_UMC1__.RAST.CDS.1932 | -
N-acetylneuraminate synthase | N-acetyl-D-mannosamine + H2O + Phosphoenolpyruvate => N-acetylneuraminate + phosphate | cytoplasm | 2.5.1.56, 4.1.3.19 | Paeniclostridium_sordellii_UMC1__.RAST.CDS.664 or Paeniclostridium_sordellii_UMC1__.RAST.CDS.1933 | -
N-Acetylneuraminate lyase | N-acetylneuraminate => N-acetyl-D-mannosamine + Pyruvate | cytoplasm | 4.1.3.3 | Paeniclostridium_sordellii_UMC1__.RAST.CDS.2987 | -
N-Acetyl-D-Mannosamine Kinase | N-acetyl-D-mannosamine + ATP => N-acetyl-D-mannosamine 6-phosphate(2-) + ADP + H+ | cytoplasm | 2.7.1.60 | Paeniclostridium_sordellii_UMC1__.RAST.CDS.2990 or Paeniclostridium_sordellii_UMC1__.RAST.CDS.3480 or Paeniclostridium_sordellii_UMC1__.RAST.CDS.3469 | -
N-acetylmannosamine 6-phosphate epimerase | N-acetyl-D-mannosamine 6-phosphate(2-) <=> N-acetyl-D-glucosamine 6-phosphate(2-) | cytoplasm | 5.1.3.9 | Paeniclostridium_sordellii_UMC1__.RAST.CDS.2986 | -
N-Acetylglucosamine-6-Phosphate Deacetylase | N-acetyl-D-glucosamine 6-phosphate(2-) + H2O => Acetate + D-Glucosamine 6-phosphate | cytoplasm | 3.5.1.25 | Paeniclostridium_sordellii_UMC1__.RAST.CDS.1276 | -
Glucosamine-6-Phosphate Deaminase | D-Glucosamine 6-phosphate + H2O => D-Fructose 6-phosphate + Ammonium | cytoplasm | 3.5.99.6 | Paeniclostridium_sordellii_UMC1__.RAST.CDS.1275 | -
Glutamine-Fructose-6-Phosphate Transaminase | D-Fructose 6-phosphate + L-glutamine => D-Glucosamine 6-phosphate + L-glutamate | cytoplasm | 2.6.1.16 | Paeniclostridium_sordellii_UMC1__.RAST.CDS.3391 | -
CMP Sialic Acid Synthase | N-acetylneuraminate + CTP => CMP-N-acetyl-beta-neuraminate(2-) + Diphosphate | cytoplasm | 2.7.7.43 | Paeniclostridium_sordellii_UMC1__.RAST.CDS.1934 or Paeniclostridium_sordellii_UMC1__.RAST.CDS.659 | -
UDP-N-Acetylglucosamine 4-Epimerase | UDP-N-acetyl-alpha-D-glucosamine(2-) <=> UDP-N-acetyl-D-galactosamine(2-) | cytoplasm | 5.1.3.7 | Paeniclostridium_sordellii_UMC1__.RAST.CDS.2212 or Paeniclostridium_sordellii_UMC1__.RAST.CDS.1943 | -
UDP-N-acetylglucosamine 1-carboxyvinyltransferase (EC 2.5.1.7) | Phosphoenolpyruvate + UDP-N-acetyl-alpha-D-glucosamine(2-) <=> phosphate + UDP-N-acetyl-3-O-(1-carboxyvinyl)-D-glucosamine | cytoplasm | 2.5.1.7 | Paeniclostridium_sordellii_UMC1__.RAST.CDS.3393 or Paeniclostridium_sordellii_UMC1__.RAST.CDS.2142 | -

Genes: Paeniclostridium_sordellii_UMC1__.RAST.CDS.664, Paeniclostridium_sordellii_UMC1__.RAST.CDS.1933, Paeniclostridium_sordellii_UMC1__.RAST.CDS.2987, Paeniclostridium_sordellii_UMC1__.RAST.CDS.1276, Paeniclostridium_sordellii_UMC1__.RAST.CDS.2986, Paeniclostridium_sordellii_UMC1__.RAST.CDS.2990, Paeniclostridium_sordellii_UMC1__.RAST.CDS.3480, Paeniclostridium_sordellii_UMC1__.RAST.CDS.3469, Paeniclostridium_sordellii_UMC1__.RAST.CDS.1934, Paeniclostridium_sordellii_UMC1__.RAST.CDS.659, Paeniclostridium_sordellii_UMC1__.RAST.CDS.1275, Paeniclostridium_sordellii_UMC1__.RAST.CDS.3391, Paeniclostridium_sordellii_UMC1__.RAST.CDS.2195, Paeniclostridium_sordellii_UMC1__.RAST.CDS.2318, Paeniclostridium_sordellii_UMC1__.RAST.CDS.1932, Paeniclostridium_sordellii_UMC1__.RAST.CDS.2194, Paeniclostridium_sordellii_UMC1__.RAST.CDS.2212, Paeniclostridium_sordellii_UMC1__.RAST.CDS.1943, Paeniclostridium_sordellii_UMC1__.RAST.CDS.3393, Paeniclostridium_sordellii_UMC1__.RAST.CDS.2142, Paeniclostridium_sordellii_UMC1__.RAST.CDS.1143

Subsystem: Aminosugar metabolism